One subsystem of Gut microbiome atlas model msp_1880, a genome-scale metabolic model of unclassified Phascolarctobacterium (metagenomic species pangenome msp_1880): 4 reactions.
The model file names no subsystems; reactions are grouped by the subsystem or pathway that their identifiers have in BiGG, VMH, KEGG or MetaCyc, so a group may be only a fragment of its pathway.

- 2 H2O + R-CN ⇌ NH3 + Carboxylic acid in the cytosol. Nitrile aminohydrolase (EC 3.5.5.1, 3.5.5.2, 3.5.5.5, 3.5.5.7), no gene assigned.
- ADP + Carbamoylphosphate → ATP + H+ + Carbamate in the cytosol. ATP:carbamate phosphotransferase (EC 2.7.2.2), no gene assigned.
- 16 H2O + 16 ATP + N2 + 8 Reducedferredoxin ⇌ 16 ADP + 16 Phosphate + 2 NH3 + 6 H+ + 8 Oxidizedferredoxin + H2 in the cytosol. reduced ferredoxin:dinitrogen oxidoreductase (ATP-hydrolysing) (EC 1.18.6.1), no gene assigned.
- O2 + FMNH2 + Ethylnitronate → H2O + FMN + Acetaldehyde + Nitrite in the cytosol. ethylnitronate:oxygen 2-oxidoreductase (nitrite-forming) (EC 1.13.12.16), no gene assigned.

Subsystem: Nitrogen metabolism